NAD Metabolism in Rhizobium undicola ORS 992 ATCC 700741
Subsystem of EMBL GEMs Rhizobium undicola ORS 992 ATCC 700741, a genome-scale metabolic model of Rhizobium undicola ORS 992 ATCC 700741. It holds 6 reactions and 4 genes.
The model file names no subsystems; reactions are grouped by the subsystem or pathway that their identifiers have in BiGG, VMH, KEGG or MetaCyc, so a group may be only a fragment of its pathway.

1. Nicotinate-mononucleotide adenylyltransferase (NADS2), EC 6.3.5.1
   ATP + Deamino-NAD+ + L-Glutamine + H2O => AMP + L-Glutamate + H+ + NAD+ + Diphosphate  (cytosol)
   Genes: WP_027489140.1

2. Nicotinate D-ribonucleotide synthase (ATP) (NICRNS), EC 2.7.1.173
   ATP + Nicotinate D-ribonucleoside => ADP + H+ + Nicotinate D-ribonucleotide  (cytosol)
   Genes: WP_027486967.1

3. Nicotinamide ribonucleotide phosphohydrolase (NMNHYD), EC 3.1.3.5
   H2O + NMN => Phosphate + N Ribosylnicotinamide C11H15N2O5  (cytosol)
   Genes: WP_027486967.1

4. Purine nucleoside phosphorylase (PNP), EC 2.4.2.1
   Phosphate + N Ribosylnicotinamide C11H15N2O5 <=> H+ + Nicotinamide + Alpha-D-Ribose 1-phosphate  (cytosol)
   Genes: WP_037068101.1

5. NMN synthetase (NMNS), EC 2.4.2.12
   H+ + Nicotinamide + 5-Phospho-alpha-D-ribose 1-diphosphate => NMN + Diphosphate  (cytosol)
   Genes: WP_027487748.1

6. Nucleotide phosphatase (NP1), EC 2.4.2.1
   H+ + Nicotinate + Alpha-D-Ribose 1-phosphate => Phosphate + Nicotinate D-ribonucleoside  (cytosol)
   Genes: WP_037068101.1

Genes: WP_027489140.1, WP_027486967.1, WP_027487748.1, WP_037068101.1